# Lj5g3v1533360 targets (part 2 of 2)

Organism: Lotus japonicus
Source: PlantRegMap
Method: promoter scan with the factor's binding motif, no further support

Genes with the motif in their promoter, continued:
Lj2g3v0205740, Lj2g3v0249870, Lj2g3v0253270, Lj2g3v0263910, Lj2g3v0276640, Lj2g3v0276750, Lj2g3v0300180, Lj2g3v0301190, Lj2g3v0308670, Lj2g3v0319160, Lj2g3v0319400, Lj2g3v0345030, Lj2g3v0358740, Lj2g3v0415220, Lj2g3v0415300, Lj2g3v0435510, Lj2g3v0435560, Lj2g3v0435570, Lj2g3v0435600, Lj2g3v0437750, Lj2g3v0440390, Lj2g3v0473860, Lj2g3v0484920, Lj2g3v0484930, Lj2g3v0533660,
Lj2g3v0534710, Lj2g3v0561080, Lj2g3v0571610, Lj2g3v0592900, Lj2g3v0604270, Lj2g3v0609650, Lj2g3v0621150, Lj2g3v0621160, Lj2g3v0621170, Lj2g3v0621380, Lj2g3v0621730, Lj2g3v0632000, Lj2g3v0634920, Lj2g3v0634980, Lj2g3v0635370, Lj2g3v0635790, Lj2g3v0635940, Lj2g3v0635950, Lj2g3v0636170, Lj2g3v0636210, Lj2g3v0636260, Lj2g3v0636340, Lj2g3v0636350, Lj2g3v0636400, Lj2g3v0636410,
Lj2g3v0636790, Lj2g3v0658220, Lj2g3v0661520, Lj2g3v0661600, Lj2g3v0694670, Lj2g3v0717050, Lj2g3v0717080, Lj2g3v0738560, Lj2g3v0741970, Lj2g3v0741980, Lj2g3v0766630, Lj2g3v0766740, Lj2g3v0776900, Lj2g3v0776920, Lj2g3v0776950, Lj2g3v0777060, Lj2g3v0777130, Lj2g3v0777140, Lj2g3v0777310, Lj2g3v0777320, Lj2g3v0780580, Lj2g3v0783700, Lj2g3v0793710, Lj2g3v0795740, Lj2g3v0795750,
Lj2g3v0798840, Lj2g3v0813250, Lj2g3v0824630, Lj2g3v0824700, Lj2g3v0836950, Lj2g3v0849010, Lj2g3v0854110, Lj2g3v0855390, Lj2g3v0866680, Lj2g3v0878940, Lj2g3v0911830, Lj2g3v0912000, Lj2g3v0912020, Lj2g3v0914310, Lj2g3v0914620, Lj2g3v0914630, Lj2g3v0914770, Lj2g3v0914780, Lj2g3v0915000, Lj2g3v0915010, Lj2g3v0919480, Lj2g3v0921520, Lj2g3v0932890, Lj2g3v0934090, Lj2g3v0949400,
Lj2g3v1010180, Lj2g3v1014340, Lj2g3v1014360, Lj2g3v1014420, Lj2g3v1014430, Lj2g3v1015600, Lj2g3v1022270, Lj2g3v1022670, Lj2g3v1024220, Lj2g3v1024250, Lj2g3v1034400, Lj2g3v1034420, Lj2g3v1034710, Lj2g3v1035940, Lj2g3v1058250, Lj2g3v1068480, Lj2g3v1068490, Lj2g3v1068690, Lj2g3v1068930, Lj2g3v1069150, Lj2g3v1069200, Lj2g3v1069300, Lj2g3v1080730, Lj2g3v1105200, Lj2g3v1119540,
Lj2g3v1131800, Lj2g3v1142950, Lj2g3v1155570, Lj2g3v1172420, Lj2g3v1172520, Lj2g3v1196330, Lj2g3v1196760, Lj2g3v1200000, Lj2g3v1203380, Lj2g3v1204560, Lj2g3v1226740, Lj2g3v1226760, Lj2g3v1241080, Lj2g3v1241160, Lj2g3v1242300, Lj2g3v1242320, Lj2g3v1242350, Lj2g3v1242370, Lj2g3v1252720, Lj2g3v1277470, Lj2g3v1277500, Lj2g3v1278950, Lj2g3v1296280, Lj2g3v1326360, Lj2g3v1337600,
Lj2g3v1337610, Lj2g3v1338730, Lj2g3v1338860, Lj2g3v1349460, Lj2g3v1353630, Lj2g3v1364650, Lj2g3v1376570, Lj2g3v1378730, Lj2g3v1392640, Lj2g3v1402710, Lj2g3v1403760, Lj2g3v1403800, Lj2g3v1404810, Lj2g3v1415050, Lj2g3v1415080, Lj2g3v1438370, Lj2g3v1438410, Lj2g3v1438470, Lj2g3v1439560, Lj2g3v1455120, Lj2g3v1467780, Lj2g3v1467790, Lj2g3v1467850, Lj2g3v1467970, Lj2g3v1468260,
Lj2g3v1468370, Lj2g3v1470850, Lj2g3v1470860, Lj2g3v1471910, Lj2g3v1485050, Lj2g3v1497160, Lj2g3v1499300, Lj2g3v1509420, Lj2g3v1509550, Lj2g3v1533040, Lj2g3v1550480, Lj2g3v1560810, Lj2g3v1573020, Lj2g3v1574130, Lj2g3v1575420, Lj2g3v1587490, Lj2g3v1599820, Lj2g3v1599840, Lj2g3v1612050, Lj2g3v1612070, Lj2g3v1645520, Lj2g3v1645530, Lj2g3v1647750, Lj2g3v1647850, Lj2g3v1647930,
Lj2g3v1647940, Lj2g3v1659340, Lj2g3v1659370, Lj2g3v1659520, Lj2g3v1659620, Lj2g3v1669710, Lj2g3v1670860, Lj2g3v1670880, Lj2g3v1670890, Lj2g3v1705450, Lj2g3v1705460, Lj2g3v1717660, Lj2g3v1728760, Lj2g3v1733420, Lj2g3v1734730, Lj2g3v1734820, Lj2g3v1778690, Lj2g3v1778710, Lj2g3v1781850, Lj2g3v1803070, Lj2g3v1803080, Lj2g3v1815190, Lj2g3v1828480, Lj2g3v1828870, Lj2g3v1830950,
Lj2g3v1831990, Lj2g3v1904500, Lj2g3v1915610, Lj2g3v1925670, Lj2g3v1965100, Lj2g3v1965110, Lj2g3v1968310, Lj2g3v1979600, Lj2g3v1979670, Lj2g3v1984340, Lj2g3v1984560, Lj2g3v1984570, Lj2g3v1984630, Lj2g3v1984640, Lj2g3v1984650, Lj2g3v1984690, Lj2g3v1985240, Lj2g3v1985260, Lj2g3v1985350, Lj2g3v1985360, Lj2g3v1988930, Lj2g3v1988960, Lj2g3v1989090, Lj2g3v2001420, Lj2g3v2001430,
Lj2g3v2001570, Lj2g3v2001610, Lj2g3v2001700, Lj2g3v2001780, Lj2g3v2001790, Lj2g3v2002180, Lj2g3v2002260, Lj2g3v2002300, Lj2g3v2002640, Lj2g3v2002690, Lj2g3v2002920, Lj2g3v2017320, Lj2g3v2017340, Lj2g3v2017610, Lj2g3v2017680, Lj2g3v2017690, Lj2g3v2017700, Lj2g3v2051230, Lj2g3v2083340, Lj2g3v2087690, Lj2g3v2087830, Lj2g3v2088470, Lj2g3v2124240, Lj2g3v2124590, Lj2g3v2125170,
Lj2g3v2125330, Lj2g3v2125350, Lj2g3v2125750, Lj2g3v2149650, Lj2g3v2183210, Lj2g3v2256210, Lj2g3v2256220, Lj2g3v2256380, Lj2g3v2279580, Lj2g3v2293710, Lj2g3v2326330, Lj2g3v2336360, Lj2g3v2338410, Lj2g3v2365870, Lj2g3v2380080, Lj2g3v2414700, Lj2g3v2414710, Lj2g3v2447130, Lj2g3v2472500, Lj2g3v2522140, Lj2g3v2537490, Lj2g3v2537560, Lj2g3v2540620, Lj2g3v2541790, Lj2g3v2543810,
Lj2g3v2558980, Lj2g3v2560010, Lj2g3v2560050, Lj2g3v2599880, Lj2g3v2661580, Lj2g3v2794520, Lj2g3v2795590, Lj2g3v2807700, Lj2g3v2807720, Lj2g3v2843430, Lj2g3v2843510, Lj2g3v2855890, Lj2g3v2876130, Lj2g3v2878260, Lj2g3v2878410, Lj2g3v2900200, Lj2g3v2900210, Lj2g3v2904560, Lj2g3v2927440, Lj2g3v2971720, Lj2g3v2974850, Lj2g3v2984880, Lj2g3v2997250, Lj2g3v3007460, Lj2g3v3007490,
Lj2g3v3022920, Lj2g3v3058490, Lj2g3v3058560, Lj2g3v3058570, Lj2g3v3105990, Lj2g3v3106030, Lj2g3v3107370, Lj2g3v3108450, Lj2g3v3109550, Lj2g3v3109770, Lj2g3v3149640, Lj2g3v3184270, Lj2g3v3199560, Lj2g3v3224230, Lj2g3v3224470, Lj2g3v3224480, Lj2g3v3281270, Lj2g3v3315670, Lj2g3v3318860, Lj2g3v3318880, Lj2g3v3337350, Lj2g3v3337430, Lj2g3v3337440, Lj2g3v3337460, Lj2g3v3337470,
Lj2g3v3337810, Lj2g3v3338890, Lj2g3v3338950, Lj2g3v3339170, Lj2g3v3339180, Lj2g3v3339190, Lj2g3v3339430, Lj2g3v3339530, Lj2g3v3339720, Lj2g3v3339780, Lj2g3v3341840, Lj2g3v3372970, Lj2g3v3372980, Lj2g3v3413300, Lj3g3v0030660, Lj3g3v0030670, Lj3g3v0042060, Lj3g3v0044260, Lj3g3v0065490, Lj3g3v0065560, Lj3g3v0095860, Lj3g3v0116140, Lj3g3v0126160, Lj3g3v0257280, Lj3g3v0306870,
Lj3g3v0323240, Lj3g3v0336730, Lj3g3v0337870, Lj3g3v0381750, Lj3g3v0382760, Lj3g3v0392830, Lj3g3v0397190, Lj3g3v0421650, Lj3g3v0421680, Lj3g3v0424060, Lj3g3v0424150, Lj3g3v0427300, Lj3g3v0427310, Lj3g3v0428480, Lj3g3v0428500, Lj3g3v0428630, Lj3g3v0428750, Lj3g3v0429050, Lj3g3v0429080, Lj3g3v0429500, Lj3g3v0429630, Lj3g3v0429640, Lj3g3v0429650, Lj3g3v0439780, Lj3g3v0460910,
Lj3g3v0461090, Lj3g3v0463500, Lj3g3v0463510, Lj3g3v0478050, Lj3g3v0478210, Lj3g3v0489460, Lj3g3v0514080, Lj3g3v0525170, Lj3g3v0549630, Lj3g3v0565000, Lj3g3v0566080, Lj3g3v0595280, Lj3g3v0598340, Lj3g3v0599560, Lj3g3v0602620, Lj3g3v0602630, Lj3g3v0614840, Lj3g3v0618110, Lj3g3v0630330, Lj3g3v0640380, Lj3g3v0669170, Lj3g3v0681670, Lj3g3v0681690, Lj3g3v0681780, Lj3g3v0708120,
Lj3g3v0708150, Lj3g3v0718510, Lj3g3v0718580, Lj3g3v0718590, Lj3g3v0718640, Lj3g3v0719840, Lj3g3v0719860, Lj3g3v0719890, Lj3g3v0719900, Lj3g3v0719980, Lj3g3v0730330, Lj3g3v0740450, Lj3g3v0742540, Lj3g3v0742550, Lj3g3v0743560, Lj3g3v0755020, Lj3g3v0755030, Lj3g3v0755190, Lj3g3v0755230, Lj3g3v0755670, Lj3g3v0766100, Lj3g3v0787270, Lj3g3v0797400, Lj3g3v0821110, Lj3g3v0840540,
Lj3g3v0895920, Lj3g3v0895930, Lj3g3v0917070, Lj3g3v0932390, Lj3g3v0937690, Lj3g3v0938070, Lj3g3v0948980, Lj3g3v0950530, Lj3g3v0950750, Lj3g3v0964300, Lj3g3v0965720, Lj3g3v0965830, Lj3g3v0965970, Lj3g3v0966060, Lj3g3v0966280, Lj3g3v0966300, Lj3g3v1010920, Lj3g3v1011070, Lj3g3v1011080, Lj3g3v1063680, Lj3g3v1075010, Lj3g3v1075180, Lj3g3v1101640, Lj3g3v1112950, Lj3g3v1113000,
Lj3g3v1113320, Lj3g3v1113530, Lj3g3v1128980, Lj3g3v1131270, Lj3g3v1132510, Lj3g3v1132520, Lj3g3v1132680, Lj3g3v1132690, Lj3g3v1133710, Lj3g3v1143740, Lj3g3v1204580, Lj3g3v1261130, Lj3g3v1261140, Lj3g3v1297180, Lj3g3v1297280, Lj3g3v1297380, Lj3g3v1313790, Lj3g3v1314820, Lj3g3v1340130, Lj3g3v1341630, Lj3g3v1375920, Lj3g3v1378240, Lj3g3v1378320, Lj3g3v1378400, Lj3g3v1393710,
Lj3g3v1393800, Lj3g3v1393810, Lj3g3v1408600, Lj3g3v1422910, Lj3g3v1426050, Lj3g3v1461450, Lj3g3v1487100, Lj3g3v1487110, Lj3g3v1541310, Lj3g3v1545550, Lj3g3v1557610, Lj3g3v1581530, Lj3g3v1581610, Lj3g3v1602760, Lj3g3v1603890, Lj3g3v1603990, Lj3g3v1642240, Lj3g3v1664620, Lj3g3v1666140, Lj3g3v1728950, Lj3g3v1739350, Lj3g3v1770600, Lj3g3v1770610, Lj3g3v1770830, Lj3g3v1771900,
Lj3g3v1789070, Lj3g3v1789220, Lj3g3v1790290, Lj3g3v1790310, Lj3g3v1800420, Lj3g3v1800470, Lj3g3v1820620, Lj3g3v1820630, Lj3g3v1831940, Lj3g3v1831950, Lj3g3v1855440, Lj3g3v1876080, Lj3g3v1931860, Lj3g3v1933030, Lj3g3v1953470, Lj3g3v1953550, Lj3g3v1955710, Lj3g3v1956730, Lj3g3v1957890, Lj3g3v1982310, Lj3g3v1983470, Lj3g3v1993810, Lj3g3v1993820, Lj3g3v1993830, Lj3g3v2004940,
Lj3g3v2004950, Lj3g3v2027120, Lj3g3v2027310, Lj3g3v2027420, Lj3g3v2027480, Lj3g3v2027500, Lj3g3v2040010, Lj3g3v2040170, Lj3g3v2054380, Lj3g3v2085930, Lj3g3v2095940, Lj3g3v2170500, Lj3g3v2172680, Lj3g3v2185870, Lj3g3v2188140, Lj3g3v2210340, Lj3g3v2210440, Lj3g3v2235770, Lj3g3v2236890, Lj3g3v2247050, Lj3g3v2247150, Lj3g3v2247160, Lj3g3v2247170, Lj3g3v2272420, Lj3g3v2282430,
Lj3g3v2283440, Lj3g3v2309760, Lj3g3v2310050, Lj3g3v2313090, Lj3g3v2314190, Lj3g3v2316680, Lj3g3v2317830, Lj3g3v2317850, Lj3g3v2317900, Lj3g3v2318000, Lj3g3v2318020, Lj3g3v2318050, Lj3g3v2318320, Lj3g3v2318350, Lj3g3v2319420, Lj3g3v2319430, Lj3g3v2320580, Lj3g3v2320730, Lj3g3v2320740, Lj3g3v2340970, Lj3g3v2362140, Lj3g3v2400810, Lj3g3v2414050, Lj3g3v2416320, Lj3g3v2426420,
Lj3g3v2437590, Lj3g3v2441820, Lj3g3v2442110, Lj3g3v2443250, Lj3g3v2466500, Lj3g3v2466510, Lj3g3v2477730, Lj3g3v2479880, Lj3g3v2483040, Lj3g3v2494160, Lj3g3v2504190, Lj3g3v2515290, Lj3g3v2515470, Lj3g3v2517510, Lj3g3v2517520, Lj3g3v2517860, Lj3g3v2520120, Lj3g3v2532280, Lj3g3v2552380, Lj3g3v2575660, Lj3g3v2575670, Lj3g3v2575840, Lj3g3v2576030, Lj3g3v2576300, Lj3g3v2576750,
Lj3g3v2576830, Lj3g3v2577220, Lj3g3v2658850, Lj3g3v2658860, Lj3g3v2660890, Lj3g3v2664260, Lj3g3v2681660, Lj3g3v2693070, Lj3g3v2693350, Lj3g3v2707730, Lj3g3v2718780, Lj3g3v2723680, Lj3g3v2735100, Lj3g3v2736200, Lj3g3v2737600, Lj3g3v2741820, Lj3g3v2742960, Lj3g3v2744030, Lj3g3v2744050, Lj3g3v2767180, Lj3g3v2769300, Lj3g3v2769310, Lj3g3v2808020, Lj3g3v2809100, Lj3g3v2809540,
Lj3g3v2809600, Lj3g3v2809610, Lj3g3v2838520, Lj3g3v2838530, Lj3g3v2904040, Lj3g3v2904060, Lj3g3v2906200, Lj3g3v2906280, Lj3g3v2920970, Lj3g3v2928410, Lj3g3v2948590, Lj3g3v2948650, Lj3g3v2971780, Lj3g3v2985060, Lj3g3v2987120, Lj3g3v2993390, Lj3g3v2995950, Lj3g3v2996100, Lj3g3v3006140, Lj3g3v3006150, Lj3g3v3006280, Lj3g3v3006290, Lj3g3v3016620, Lj3g3v3026780, Lj3g3v3026800,
Lj3g3v3026820, Lj3g3v3027830, Lj3g3v3033140, Lj3g3v3033270, Lj3g3v3056820, Lj3g3v3056830, Lj3g3v3066900, Lj3g3v3082340, Lj3g3v3085690, Lj3g3v3086130, Lj3g3v3107610, Lj3g3v3132900, Lj3g3v3166220, Lj3g3v3176260, Lj3g3v3189750, Lj3g3v3201030, Lj3g3v3213280, Lj3g3v3236530, Lj3g3v3236540, Lj3g3v3236550, Lj3g3v3271560, Lj3g3v3302750, Lj3g3v3326040, Lj3g3v3336330, Lj3g3v3337490,
Lj3g3v3338560, Lj3g3v3338600, Lj3g3v3360930, Lj3g3v3362000, Lj3g3v3362010, Lj3g3v3363330, Lj3g3v3363490, Lj3g3v3375730, Lj3g3v3430210, Lj3g3v3475740, Lj3g3v3476810, Lj3g3v3486850, Lj3g3v3511350, Lj3g3v3541710, Lj3g3v3638940, Lj3g3v3638970, Lj3g3v3639570, Lj3g3v3639590, Lj3g3v3639620, Lj3g3v3639630, Lj3g3v3639750, Lj3g3v3639760, Lj3g3v3639840, Lj3g3v3639860, Lj3g3v3639920,
Lj3g3v3654500, Lj3g3v3654520, Lj3g3v3666590, Lj3g3v3690080, Lj3g3v3690090, Lj3g3v3690100, Lj3g3v3737710, Lj3g3v3751970, Lj3g3v3752180, Lj3g3v3752220, Lj3g3v3752250, Lj3g3v3752320, Lj3g3v3752330, Lj4g3v0014180, Lj4g3v0016490, Lj4g3v0047620, Lj4g3v0072440, Lj4g3v0073480, Lj4g3v0095140, Lj4g3v0099350, Lj4g3v0119740, Lj4g3v0119790, Lj4g3v0119940, Lj4g3v0120270, Lj4g3v0120410,
Lj4g3v0137730, Lj4g3v0147770, Lj4g3v0148810, Lj4g3v0149320, Lj4g3v0151560, Lj4g3v0151580, Lj4g3v0153680, Lj4g3v0153780, Lj4g3v0163990, Lj4g3v0166240, Lj4g3v0177480, Lj4g3v0189710, Lj4g3v0189720, Lj4g3v0190020, Lj4g3v0200150, Lj4g3v0200190, Lj4g3v0200200, Lj4g3v0216620, Lj4g3v0229870, Lj4g3v0229880, Lj4g3v0230890, Lj4g3v0244180, Lj4g3v0254210, Lj4g3v0281050, Lj4g3v0286090,
Lj4g3v0286100, Lj4g3v0320530, Lj4g3v0336300, Lj4g3v0336350, Lj4g3v0336360, Lj4g3v0336470, Lj4g3v0336760, Lj4g3v0336820, Lj4g3v0336830, Lj4g3v0337990, Lj4g3v0338110, Lj4g3v0340870, Lj4g3v0341080, Lj4g3v0341110, Lj4g3v0341120, Lj4g3v0341130, Lj4g3v0341150, Lj4g3v0341160, Lj4g3v0365720, Lj4g3v0409450, Lj4g3v0412630, Lj4g3v0445400, Lj4g3v0445410, Lj4g3v0448950, Lj4g3v0450080,
Lj4g3v0450110, Lj4g3v0450160, Lj4g3v0450280, Lj4g3v0450410, Lj4g3v0450510, Lj4g3v0450830, Lj4g3v0450920, Lj4g3v0451130, Lj4g3v0451330, Lj4g3v0462390, Lj4g3v0472850, Lj4g3v0473170, Lj4g3v0473360, Lj4g3v0473870, Lj4g3v0483830, Lj4g3v0484480, Lj4g3v0484890, Lj4g3v0485110, Lj4g3v0485310, Lj4g3v0485320, Lj4g3v0485400, Lj4g3v0485680, Lj4g3v0485910, Lj4g3v0486130, Lj4g3v0486340,
Lj4g3v0496490, Lj4g3v0496750, Lj4g3v0506870, Lj4g3v0506930, Lj4g3v0511330, Lj4g3v0512340, Lj4g3v0575000, Lj4g3v0575020, Lj4g3v0575360, Lj4g3v0575430, Lj4g3v0575440, Lj4g3v0585750, Lj4g3v0586790, Lj4g3v0619980, Lj4g3v0620090, Lj4g3v0620200, Lj4g3v0620530, Lj4g3v0620550, Lj4g3v0620560, Lj4g3v0620590, Lj4g3v0630810, Lj4g3v0631020, Lj4g3v0631050, Lj4g3v0631090, Lj4g3v0631120,
Lj4g3v0632200, Lj4g3v0633270, Lj4g3v0633380, Lj4g3v0643650, Lj4g3v0643850, Lj4g3v0654310, Lj4g3v0654610, Lj4g3v0656920, Lj4g3v0668010, Lj4g3v0668150, Lj4g3v0668280, Lj4g3v0683950, Lj4g3v0685360, Lj4g3v0756970, Lj4g3v0758010, Lj4g3v0768580, Lj4g3v0770860, Lj4g3v0770870, Lj4g3v0772160, Lj4g3v0793280, Lj4g3v0816850, Lj4g3v0877680, Lj4g3v0911390, Lj4g3v0912450, Lj4g3v0975510,
Lj4g3v0975550, Lj4g3v0975560, Lj4g3v0986760, Lj4g3v0987810, Lj4g3v0998910, Lj4g3v1000040, Lj4g3v1034350, Lj4g3v1034360, Lj4g3v1037460, Lj4g3v1037660, Lj4g3v1037740, Lj4g3v1037750, Lj4g3v1050040, Lj4g3v1073430, Lj4g3v1073620, Lj4g3v1073640, Lj4g3v1083840, Lj4g3v1089380, Lj4g3v1090530, Lj4g3v1096010, Lj4g3v1097270, Lj4g3v1107890, Lj4g3v1108290, Lj4g3v1152990, Lj4g3v1153010,
Lj4g3v1153100, Lj4g3v1153110, Lj4g3v1154260, Lj4g3v1154440, Lj4g3v1199750, Lj4g3v1199760, Lj4g3v1202110, Lj4g3v1202210, Lj4g3v1214920, Lj4g3v1219420, Lj4g3v1223660, Lj4g3v1259050, Lj4g3v1273400, Lj4g3v1273470, Lj4g3v1273480, Lj4g3v1273690, Lj4g3v1273840, Lj4g3v1273940, Lj4g3v1303730, Lj4g3v1303740, Lj4g3v1303770, Lj4g3v1313800, Lj4g3v1315020, Lj4g3v1316100, Lj4g3v1328820,
Lj4g3v1329350, Lj4g3v1329360, Lj4g3v1330160, Lj4g3v1330680, Lj4g3v1330700, Lj4g3v1331720, Lj4g3v1335240, Lj4g3v1335430, Lj4g3v1335580, Lj4g3v1366850, Lj4g3v1388220, Lj4g3v1388280, Lj4g3v1388300, Lj4g3v1388370, Lj4g3v1388430, Lj4g3v1388440, Lj4g3v1388630, Lj4g3v1388810, Lj4g3v1389130, Lj4g3v1389170, Lj4g3v1399730, Lj4g3v1440770, Lj4g3v1512540, Lj4g3v1534910, Lj4g3v1537270,
Lj4g3v1539400, Lj4g3v1539410, Lj4g3v1561710, Lj4g3v1562760, Lj4g3v1583840, Lj4g3v1583850, Lj4g3v1596980, Lj4g3v1596990, Lj4g3v1599250, Lj4g3v1614750, Lj4g3v1633160, Lj4g3v1635220, Lj4g3v1635240, Lj4g3v1682030, Lj4g3v1682040, Lj4g3v1683100, Lj4g3v1683230, Lj4g3v1708640, Lj4g3v1720880, Lj4g3v1736070, Lj4g3v1747270, Lj4g3v1759370, Lj4g3v1773650, Lj4g3v1787030, Lj4g3v1813510,
Lj4g3v1833620, Lj4g3v1880330, Lj4g3v1880350, Lj4g3v1880470, Lj4g3v1880520, Lj4g3v1880920, Lj4g3v1881220, Lj4g3v1881750, Lj4g3v1881780, Lj4g3v1881820, Lj4g3v1881830, Lj4g3v1881840, Lj4g3v1896000, Lj4g3v1896690, Lj4g3v1932030, Lj4g3v1969840, Lj4g3v1969840.3, Lj4g3v1983510, Lj4g3v1983520, Lj4g3v1983660, Lj4g3v2018290, Lj4g3v2020470, Lj4g3v2020510, Lj4g3v2023740, Lj4g3v2023850,
Lj4g3v2023980, Lj4g3v2046240, Lj4g3v2093710, Lj4g3v2093720, Lj4g3v2096080, Lj4g3v2121730, Lj4g3v2121790, Lj4g3v2139170, Lj4g3v2139180, Lj4g3v2139260, Lj4g3v2139600, Lj4g3v2139650, Lj4g3v2140030, Lj4g3v2140040, Lj4g3v2140050, Lj4g3v2172480, Lj4g3v2172980, Lj4g3v2190420, Lj4g3v2191440, Lj4g3v2203570, Lj4g3v2203590, Lj4g3v2214880, Lj4g3v2214910, Lj4g3v2214990, Lj4g3v2215000,
Lj4g3v2215170, Lj4g3v2215180, Lj4g3v2215440, Lj4g3v2215590, Lj4g3v2215600, Lj4g3v2226780, Lj4g3v2249040, Lj4g3v2253470, Lj4g3v2253530, Lj4g3v2264000, Lj4g3v2265160, Lj4g3v2265170, Lj4g3v2267410, Lj4g3v2267540, Lj4g3v2290260, Lj4g3v2290270, Lj4g3v2290290, Lj4g3v2292360, Lj4g3v2295560, Lj4g3v2295970, Lj4g3v2313630, Lj4g3v2325810, Lj4g3v2336850, Lj4g3v2352050, Lj4g3v2364130,
Lj4g3v2364140, Lj4g3v2376110, Lj4g3v2376260, Lj4g3v2400680, Lj4g3v2401050, Lj4g3v2434970, Lj4g3v2436030, Lj4g3v2511780, Lj4g3v2580380, Lj4g3v2603600, Lj4g3v2603660, Lj4g3v2603700, Lj4g3v2603780, Lj4g3v2604060, Lj4g3v2604120, Lj4g3v2604170, Lj4g3v2604210, Lj4g3v2604240, Lj4g3v2604440, Lj4g3v2604700, Lj4g3v2618220, Lj4g3v2618230, Lj4g3v2618510, Lj4g3v2618530, Lj4g3v2618540,
Lj4g3v2618550, Lj4g3v2628660, Lj4g3v2628770, Lj4g3v2678560, Lj4g3v2678610, Lj4g3v2691800, Lj4g3v2691860, Lj4g3v2717000, Lj4g3v2730440, Lj4g3v2731630, Lj4g3v2754350, Lj4g3v2775520, Lj4g3v2775530, Lj4g3v2785690, Lj4g3v2799410, Lj4g3v2803790, Lj4g3v2803800, Lj4g3v2818880, Lj4g3v2825510, Lj4g3v2826850, Lj4g3v2847410, Lj4g3v2859530, Lj4g3v2860570, Lj4g3v2860610, Lj4g3v2861660,
Lj4g3v2881960, Lj4g3v2882170, Lj4g3v2883370, Lj4g3v2917670, Lj4g3v2928740, Lj4g3v2962340, Lj4g3v2963450, Lj4g3v2963540, Lj4g3v2975820, Lj4g3v2975830, Lj4g3v2976910, Lj4g3v2990130, Lj4g3v3002340, Lj4g3v3002590, Lj4g3v3003910, Lj4g3v3014480, Lj4g3v3014550, Lj4g3v3014750, Lj4g3v3015050, Lj4g3v3015220, Lj4g3v3015260, Lj4g3v3019480, Lj4g3v3019490, Lj4g3v3058250, Lj4g3v3099220,
Lj4g3v3099270, Lj4g3v3099550, Lj4g3v3111690, Lj4g3v3112990, Lj4g3v3113470, Lj4g3v3113480, Lj4g3v3113490, Lj4g3v3113780, Lj4g3v3114730, Lj4g3v3114820, Lj4g3v3114870, Lj4g3v3114880, Lj5g3v0035440, Lj5g3v0068790, Lj5g3v0087370, Lj5g3v0108680, Lj5g3v0109800, Lj5g3v0112010, Lj5g3v0123230, Lj5g3v0144440, Lj5g3v0165540, Lj5g3v0186640, Lj5g3v0196900, Lj5g3v0254470, Lj5g3v0254490,
Lj5g3v0255640, Lj5g3v0255660, Lj5g3v0279100, Lj5g3v0279360, Lj5g3v0290420, Lj5g3v0290430, Lj5g3v0290700, Lj5g3v0308840, Lj5g3v0309130, Lj5g3v0321370, Lj5g3v0336580, Lj5g3v0381140, Lj5g3v0391440, Lj5g3v0403750, Lj5g3v0404920, Lj5g3v0405020, Lj5g3v0405030, Lj5g3v0409290, Lj5g3v0409300, Lj5g3v0471350, Lj5g3v0473560, Lj5g3v0473590, Lj5g3v0473770, Lj5g3v0483850, Lj5g3v0508150,
Lj5g3v0511090, Lj5g3v0526440, Lj5g3v0526550, Lj5g3v0526600, Lj5g3v0528970, Lj5g3v0529050, Lj5g3v0529160, Lj5g3v0529180, Lj5g3v0529210, Lj5g3v0539690, Lj5g3v0540000, Lj5g3v0575450, Lj5g3v0586580, Lj5g3v0614740, Lj5g3v0614770, Lj5g3v0615070, Lj5g3v0615260, Lj5g3v0615800, Lj5g3v0615940, Lj5g3v0616350, Lj5g3v0616360, Lj5g3v0626500, Lj5g3v0626640, Lj5g3v0626650, Lj5g3v0641410,
Lj5g3v0642650, Lj5g3v0642660, Lj5g3v0655950, Lj5g3v0657030, Lj5g3v0659660, Lj5g3v0659900, Lj5g3v0670350, Lj5g3v0670560, Lj5g3v0670570, Lj5g3v0705410, Lj5g3v0706470, Lj5g3v0710990, Lj5g3v0712260, Lj5g3v0724730, Lj5g3v0724740, Lj5g3v0746990, Lj5g3v0747050, Lj5g3v0747060, Lj5g3v0747200, Lj5g3v0769520, Lj5g3v0769530, Lj5g3v0805110, Lj5g3v0817650, Lj5g3v0841140, Lj5g3v0841190,
Lj5g3v0841210, Lj5g3v0841220, Lj5g3v0841280, Lj5g3v0845510, Lj5g3v0845520, Lj5g3v0845530, Lj5g3v0845550, Lj5g3v0855730, Lj5g3v0855830, Lj5g3v0855840, Lj5g3v0855860, Lj5g3v0855870, Lj5g3v0875350, Lj5g3v0875780, Lj5g3v0878210, Lj5g3v0878240, Lj5g3v0878310, Lj5g3v0878370, Lj5g3v0890580, Lj5g3v0890590, Lj5g3v0900880, Lj5g3v0921240, Lj5g3v0931420, Lj5g3v0931460, Lj5g3v0931470,
Lj5g3v0931480, Lj5g3v0962740, Lj5g3v0963140, Lj5g3v0975660, Lj5g3v0975730, Lj5g3v0975740, Lj5g3v0976080, Lj5g3v0976260, Lj5g3v0988590, Lj5g3v0998690, Lj5g3v1000960, Lj5g3v1001990, Lj5g3v1003110, Lj5g3v1003300, Lj5g3v1003320, Lj5g3v1003370, Lj5g3v1003500, Lj5g3v1003810, Lj5g3v1004410, Lj5g3v1014530, Lj5g3v1014580, Lj5g3v1014870, Lj5g3v1014970, Lj5g3v1015000, Lj5g3v1015270,
Lj5g3v1015380, Lj5g3v1015390, Lj5g3v1015560, Lj5g3v1015840, Lj5g3v1017010, Lj5g3v1062400, Lj5g3v1062550, Lj5g3v1073710, Lj5g3v1117150, Lj5g3v1117160, Lj5g3v1118330, Lj5g3v1174280, Lj5g3v1174300, Lj5g3v1174360, Lj5g3v1174420, Lj5g3v1174570, Lj5g3v1175640, Lj5g3v1176760, Lj5g3v1176790, Lj5g3v1177030, Lj5g3v1204420, Lj5g3v1207800, Lj5g3v1207880, Lj5g3v1208270, Lj5g3v1208380,
Lj5g3v1208440, Lj5g3v1224670, Lj5g3v1259870, Lj5g3v1314560, Lj5g3v1359430, Lj5g3v1412740, Lj5g3v1412750, Lj5g3v1412920, Lj5g3v1427770, Lj5g3v1427780, Lj5g3v1463390, Lj5g3v1463400, Lj5g3v1483540, Lj5g3v1494680, Lj5g3v1498360, Lj5g3v1531160, Lj5g3v1533310, Lj5g3v1533510, Lj5g3v1537630, Lj5g3v1537650, Lj5g3v1598440, Lj5g3v1598450, Lj5g3v1600750, Lj5g3v1601930, Lj5g3v1602050,
Lj5g3v1602450, Lj5g3v1604500, Lj5g3v1615820, Lj5g3v1627870, Lj5g3v1631030, Lj5g3v1695660, Lj5g3v1696790, Lj5g3v1696800, Lj5g3v1696870, Lj5g3v1697350, Lj5g3v1697840, Lj5g3v1699290, Lj5g3v1699340, Lj5g3v1700480, Lj5g3v1701500, Lj5g3v1701510, Lj5g3v1759370, Lj5g3v1772510, Lj5g3v1776040, Lj5g3v1792320, Lj5g3v1796830, Lj5g3v1811110, Lj5g3v1811400, Lj5g3v1811430, Lj5g3v1811580,
Lj5g3v1811770, Lj5g3v1813830, Lj5g3v1815220, Lj5g3v1853300, Lj5g3v1853460, Lj5g3v1865710, Lj5g3v1872930, Lj5g3v1873000, Lj5g3v1888370, Lj5g3v1889590, Lj5g3v1913750, Lj5g3v1914100, Lj5g3v1925220, Lj5g3v1927250, Lj5g3v1927270, Lj5g3v1927340, Lj5g3v1939450, Lj5g3v1949780, Lj5g3v1957020, Lj5g3v1960140, Lj5g3v1962300, Lj5g3v1988850, Lj5g3v1999190, Lj5g3v1999210, Lj5g3v1999220,
Lj5g3v2013890, Lj5g3v2013900, Lj5g3v2013990, Lj5g3v2027130, Lj5g3v2027180, Lj5g3v2027210, Lj5g3v2027240, Lj5g3v2029520, Lj5g3v2029580, Lj5g3v2029630, Lj5g3v2029640, Lj5g3v2045140, Lj5g3v2045300, Lj5g3v2045470, Lj5g3v2057400, Lj5g3v2057400.3, Lj5g3v2060650, Lj5g3v2060660, Lj5g3v2088330, Lj5g3v2099470, Lj5g3v2099480, Lj5g3v2099670, Lj5g3v2112030, Lj5g3v2112160, Lj5g3v2133720,
Lj5g3v2166240, Lj5g3v2169530, Lj5g3v2183650, Lj5g3v2183800, Lj5g3v2216120, Lj5g3v2223370, Lj5g3v2240770, Lj5g3v2240870, Lj5g3v2244560, Lj5g3v2256160, Lj5g3v2265250, Lj5g3v2288480, Lj5g3v2288550, Lj5g3v2289040, Lj5g3v2300390, Lj5g3v2302650, Lj5g3v2302690, Lj5g3v2302790, Lj5g3v2302950, Lj6g3v0000060, Lj6g3v0000140, Lj6g3v0003410, Lj6g3v0030150, Lj6g3v0040340, Lj6g3v0042490,
Lj6g3v0056720, Lj6g3v0057870, Lj6g3v0057880, Lj6g3v0057930, Lj6g3v0057950, Lj6g3v0098500, Lj6g3v0098510, Lj6g3v0184220, Lj6g3v0184250, Lj6g3v0217170, Lj6g3v0227260, Lj6g3v0294050, Lj6g3v0315160, Lj6g3v0338480, Lj6g3v0410480, Lj6g3v0410490, Lj6g3v0433850, Lj6g3v0433900, Lj6g3v0435110, Lj6g3v0437230, Lj6g3v0437350, Lj6g3v0440050, Lj6g3v0463430, Lj6g3v0469650, Lj6g3v0481940,
Lj6g3v0484040, Lj6g3v0484060, Lj6g3v0497370, Lj6g3v0519450, Lj6g3v0521530, Lj6g3v0524060, Lj6g3v0527170, Lj6g3v0528520, Lj6g3v0528540, Lj6g3v0529600, Lj6g3v0550640, Lj6g3v0574850, Lj6g3v0574860, Lj6g3v0585690, Lj6g3v0597020, Lj6g3v0607090, Lj6g3v0607180, Lj6g3v0624140, Lj6g3v0635270, Lj6g3v0635330, Lj6g3v0657690, Lj6g3v0657920, Lj6g3v0672150, Lj6g3v0672160, Lj6g3v0750040,
Lj6g3v0753090.2, Lj6g3v0753130, Lj6g3v0753160, Lj6g3v0755270, Lj6g3v0758880, Lj6g3v0775940, Lj6g3v0775950, Lj6g3v0775960, Lj6g3v0776130, Lj6g3v0777300, Lj6g3v0778660, Lj6g3v0803350, Lj6g3v0815760, Lj6g3v0815820, Lj6g3v0819100, Lj6g3v0820260, Lj6g3v0830390, Lj6g3v0857780, Lj6g3v0857800, Lj6g3v0884310, Lj6g3v0886370, Lj6g3v0896440, Lj6g3v0896530, Lj6g3v0896540, Lj6g3v0898630,
Lj6g3v0898640, Lj6g3v0919880, Lj6g3v0919890, Lj6g3v0920060, Lj6g3v0920680, Lj6g3v0920720, Lj6g3v0920730, Lj6g3v0922040, Lj6g3v0922050, Lj6g3v0922170, Lj6g3v0925810, Lj6g3v0925890, Lj6g3v0925900, Lj6g3v0925910, Lj6g3v0925930, Lj6g3v0927840, Lj6g3v0959420, Lj6g3v0960510, Lj6g3v1018250, Lj6g3v1018440, Lj6g3v1049080, Lj6g3v1055560, Lj6g3v1065740, Lj6g3v1067110, Lj6g3v1077310.2,
Lj6g3v1077680, Lj6g3v1078160, Lj6g3v1078170, Lj6g3v1078570, Lj6g3v1088750, Lj6g3v1088780, Lj6g3v1088860, Lj6g3v1088880, Lj6g3v1088940, Lj6g3v1092220, Lj6g3v1093240, Lj6g3v1093400, Lj6g3v1093600, Lj6g3v1094770, Lj6g3v1094800, Lj6g3v1104930, Lj6g3v1126360, Lj6g3v1126410, Lj6g3v1138520, Lj6g3v1160790, Lj6g3v1162880, Lj6g3v1162930, Lj6g3v1175080, Lj6g3v1175130, Lj6g3v1176180,
Lj6g3v1187480, Lj6g3v1211500, Lj6g3v1211840, Lj6g3v1214010, Lj6g3v1249620, Lj6g3v1318380, Lj6g3v1318670, Lj6g3v1333240, Lj6g3v1371860, Lj6g3v1372000, Lj6g3v1382180, Lj6g3v1382200, Lj6g3v1382210, Lj6g3v1382400, Lj6g3v1392450, Lj6g3v1415830, Lj6g3v1448670, Lj6g3v1462900, Lj6g3v1463950, Lj6g3v1537030, Lj6g3v1588730, Lj6g3v1604040, Lj6g3v1676430, Lj6g3v1692390, Lj6g3v1692420,
Lj6g3v1693490, Lj6g3v1706130, Lj6g3v1722670, Lj6g3v1742760, Lj6g3v1742770, Lj6g3v1742810, Lj6g3v1752960, Lj6g3v1753020, Lj6g3v1753190, Lj6g3v1753280, Lj6g3v1753290, Lj6g3v1754520, Lj6g3v1766600, Lj6g3v1789900, Lj6g3v1812030, Lj6g3v1812180, Lj6g3v1824240, Lj6g3v1825290, Lj6g3v1878770, Lj6g3v1879980, Lj6g3v1880260, Lj6g3v1887780, Lj6g3v1898190, Lj6g3v1901390, Lj6g3v1902440,
Lj6g3v1915670, Lj6g3v1915690, Lj6g3v1915870, Lj6g3v1919360, Lj6g3v1931440, Lj6g3v1931490, Lj6g3v1932850, Lj6g3v1966340, Lj6g3v1966440, Lj6g3v1966460, Lj6g3v1966470, Lj6g3v1966540, Lj6g3v1966550, Lj6g3v1966790, Lj6g3v1966800, Lj6g3v1984450, Lj6g3v1984460, Lj6g3v1984470, Lj6g3v1984560, Lj6g3v1984580, Lj6g3v1995740.2, Lj6g3v1995870, Lj6g3v1995900, Lj6g3v2006080, Lj6g3v2006090,
Lj6g3v2006280, Lj6g3v2006290, Lj6g3v2006510, Lj6g3v2006520, Lj6g3v2007160, Lj6g3v2041890, Lj6g3v2043010, Lj6g3v2043240, Lj6g3v2044530, Lj6g3v2044610, Lj6g3v2044660, Lj6g3v2079260, Lj6g3v2115780, Lj6g3v2156540, Lj6g3v2192230, Lj6g3v2192280, Lj6g3v2193410, Lj6g3v2207000, Lj6g3v2207010, Lj6g3v2218210, Lj6g3v2218350, Lj6g3v2218780, Lj6g3v2218880, Lj6g3v2222100, Lj6g3v2245570,
Lj6g3v2258850, Lj6g3v2274410, Lj6g3v2274420, Lj6g3v2274950, Ljchlorog3v0000050, Ljmitog3v0000700, Ljmitog3v0000710
